Pathway: Pyruvate metabolism - Sutterella wadsworthensis
KEGG pathway sws00620
Organism: Sutterella wadsworthensis (Prokaryotes > Bacteria > Betaproteobacteria > Sutterella)
The steps and any description are KEGG's general ones. This genome's genes are matched to them by orthology.
Class: Metabolism > Carbohydrate metabolism

## Reactions
Pyruvate <=> Acetyl-CoA. 2 Reduced ferredoxin + Acetyl-CoA + CO2 + 2 H+ <=> 2 Oxidized ferredoxin + Pyruvate + CoA (R01196, EC 1.2.7.1). Catalysed by pyruvate ferredoxin oxidoreductase alpha subunit: porA (I6J16_10235); pyruvate ferredoxin oxidoreductase beta subunit: I6J16_10230; pyruvate ferredoxin oxidoreductase gamma subunit: I6J16_10240.
(S)-Malate <=> Pyruvate + CO2. (S)-Malate + NADP+ <=> Pyruvate + CO2 + NADPH + H+ (R00216, EC 1.1.1.40). Catalysed by malate dehydrogenase (oxaloacetate-decarboxylating)(NADP+): I6J16_11520, I6J16_02410.
Oxaloacetate <=> (S)-Malate. (S)-Malate + NAD+ <=> Oxaloacetate + NADH + H+ (R00342, EC 1.1.1.37). Catalysed by malate dehydrogenase: I6J16_01470.
Pyruvate <=> Phosphoenolpyruvate. ATP + Pyruvate + H2O <=> AMP + Phosphoenolpyruvate + Orthophosphate (R00199, EC 2.7.9.2). Catalysed by pyruvate, water dikinase: ppsA (I6J16_06420).
Acetate <=> Acetyl-CoA. ATP + Acetate + CoA <=> ADP + Acetyl-CoA + Orthophosphate (R00229, EC 6.2.1.13). Catalysed by acetate---CoA ligase (ADP-forming): I6J16_05530.
Acetyl-CoA + Formate <=> Pyruvate. Acetyl-CoA + Formate <=> CoA + Pyruvate (R00212, EC 2.3.1.54). Catalysed by formate C-acetyltransferase: pflB (I6J16_02195).
Pyruvate => Oxaloacetate. ATP + Pyruvate + HCO3- <=> ADP + Orthophosphate + Oxaloacetate (R00344, EC 6.4.1.1). Catalysed by pyruvate carboxylase: I6J16_01180.
Acetyl-CoA => Malonyl-CoA. ATP + Acetyl-CoA + HCO3- <=> ADP + Orthophosphate + Malonyl-CoA (R00742, EC 6.4.1.2). Catalysed by acetyl-CoA carboxylase, biotin carboxylase subunit: accC (I6J16_09115); acetyl-CoA carboxylase carboxyl transferase subunit alpha: I6J16_02915; acetyl-CoA carboxylase carboxyl transferase subunit beta: I6J16_01330; acetyl-CoA carboxylase biotin carboxyl carrier protein: I6J16_09110.
Acetyl-CoA => alpha-Isopropylmalate. alpha-Isopropylmalate + CoA <=> Acetyl-CoA + 3-Methyl-2-oxobutanoic acid + H2O (R01213, EC 2.3.3.13). Catalysed by 2-isopropylmalate synthase: leuA (I6J16_07615).
(S)-Malate <=> Fumarate. (S)-Malate <=> Fumarate + H2O (R01082, EC 4.2.1.2). Catalysed by fumarate hydratase subunit alpha: I6J16_07355; fumarate hydratase, class II: fumC (I6J16_07350).
Fumarate => Succinate. Quinone + Succinate <=> Hydroquinone + Fumarate (R02164, EC 1.3.5.1). Catalysed by succinate dehydrogenase flavoprotein subunit: I6J16_00910; succinate dehydrogenase iron-sulfur subunit: I6J16_00915; succinate dehydrogenase subunit C: I6J16_11855.
(S)-Lactate <=> (R)-Lactate (R01450, EC 5.1.2.1). Catalysed by lactate racemase: larA (I6J16_06235).
Acetaldehyde <=> Acetate. Acetaldehyde + NAD+ + H2O <=> Acetate + NADH + H+ (R00710, EC 1.2.1.3). Catalysed by aldehyde dehydrogenase (NAD+): I6J16_05755, I6J16_01590, I6J16_02090.
Ethanol <=> Acetaldehyde. Ethanol + NAD+ <=> Acetaldehyde + NADH + H+ (R00754, EC 1.1.1.1). Catalysed by alcohol dehydrogenase: I6J16_03270.

## Compounds on the reference map, across all species
Pyruvate; Acetyl-CoA; Acetate; Oxaloacetate; Succinate; Formate; Thiamin diphosphate; Phosphoenolpyruvate; Malonyl-CoA; Acetaldehyde; Fumarate; (S)-Malate; (S)-Lactate; Acetyl phosphate; (R)-Lactate; Acetoacetyl-CoA; (S)-Lactaldehyde; Ethanol; Methylglyoxal; (R)-Lactaldehyde; (R)-2-Hydroxybutane-1,2,4-tricarboxylate; (R)-2-Ethylmalate; alpha-Isopropylmalate; Acetylenedicarboxylate; (R)-S-Lactoylglutathione; 2-Hydroxyethylenedicarboxylate; 2-(alpha-Hydroxyethyl)thiamine diphosphate; Acetyl adenylate; 2-Propylmalate; Enzyme N6-(lipoyl)lysine; Enzyme N6-(dihydrolipoyl)lysine; [Dihydrolipoyllysine-residue acetyltransferase] S-acetyldihydrolipoyllysine

## Related pathways
Glycolysis / Gluconeogenesis; Citrate cycle (TCA cycle); Fatty acid biosynthesis; Alanine, aspartate and glutamate metabolism; Glycine, serine and threonine metabolism; Valine, leucine and isoleucine biosynthesis; Lysine biosynthesis; Glyoxylate and dicarboxylate metabolism; Propanoate metabolism; Butanoate metabolism; Nicotinate and nicotinamide metabolism
